Organism: Polaromonas vacuolata. Proteins placed by automatic annotation (unreviewed entries).

Sub-pathway: 7,8-diaminononanoate from 8-amino-7-oxononanoate (SAM route)
Step 1 of 1: adenosylmethionine--8-amino-7-oxononanoate transaminase (EC 2.6.1.62). Genes: bioA (HC248_02862, A0A6H2HCL4)
  (8S)-8-amino-7-oxononanoate + S-adenosyl-L-methionine = S-adenosyl-4-methylsulfanyl-2-oxobutanoate + (7R,8S)-7,8-diammoniononanoate [RHEA:16861]

Sub-pathway: biotin from 7,8-diaminononanoate
Step 1 of 2: dethiobiotin synthase (EC 6.3.3.3). Genes: bioD1 (HC248_02863, A0A6H2HD72)
  (7R,8S)-7,8-diammoniononanoate + CO2 + ATP = (4R,5S)-dethiobiotin + ADP + phosphate + 3 H(+) [RHEA:15805]
Step 2 of 2: biotin synthase (EC 2.8.1.6). Genes: bioB (HC248_02865, A0A6H2HDJ7)
  (4R,5S)-dethiobiotin + (sulfur carrier)-SH + 2 reduced [2Fe-2S]-[ferredoxin] + 2 S-adenosyl-L-methionine = (sulfur carrier)-H + biotin + 2 5'-deoxyadenosine + 2 L-methionine + 2 oxidized [2Fe-2S]-[ferredoxin] [RHEA:22060]

Not placed at a step:
Member: 8-amino-7-oxononanoate synthase (EC 2.3.1.47). Genes: bioF_2 (HC248_02864, A0A6H2HCD1)
  6-carboxyhexanoyl-[ACP] + L-alanine + H(+) = (8S)-8-amino-7-oxononanoate + holo-[ACP] + CO2 [RHEA:42288]

Pathway: biotin biosynthesis (cofactor biosynthesis) in Polaromonas vacuolata.
